# Protein biosynthesis > aminoacyl-tRNA synthetase activities > valine-tRNA ligase

Organism: Oropetium thomaeum
Source: MapMan bin assignment (PLAZA 5.0)

Genes assigned to this bin (3):
- Ot_Chr3_g07095
- Ot_Chr2_gn32733
- Ot_Chr1_g21625

Identifier: 17.2.22
Parent bin: Protein biosynthesis > aminoacyl-tRNA synthetase activities
